Pathway: Phototransduction - fly - Anopheles funestus (African malaria mosquito)
KEGG pathway afun04745
Organism: Anopheles funestus (African malaria mosquito) (Eukaryotes > Animals > Insects > Diptera)
Derived from the reference map by orthology, which does not show that the pathway is active here.
Class: Organismal Systems > Sensory system

Phototransduction is the process that converts the signal of light (photons) into a change of membrane potential in photoreceptor cells. Drosophila visual signaling is initiated with the activation of rhodopsin by light. Rhodopsin is composed of a protein, opsin, covalently linked to a chromophore, 3-hydroxy-11-cis-retinal. Upon absorption of a light photon the chromophore is isomerized from the 11-cis to the all-trans configuration which induces a structural change that activates the opsin. This photoconversion activates heterotrimeric Gq protein via GTP-GDP exchange, releasing the G(alpha)q subunit. G(alpha)q activates PLC, generating InsP3 and DAG from PIP2. DAG may further release polyunsaturated fatty acids (PUFAs) via action of DAG lipase. This reaction leads to the opening of cation-selective channels (trp and trpl genes) and causes the depolarization of the photoreceptor cells. The transduction proteins rhodopsin, G(alpha)q, PLC, PKC, TRP, and TRPL are coordinated by a polymer of INAD scaffold proteins.

Interactions and regulation (reference wiring, genes placed by orthology):
* Key: -> activation, -| inhibition, => induced expression, =| repressed expression, --- binding, -+- dissociation, ..> indirect effect, -/- lost interaction, ... state change.
* Trpgamma/trp --- inaD
* inaD --- Eip63F-1 group (Eip63F-1, 125767704 [CALM], 125770762 [CALM], 125774657 [CALM]); trpl
* Eip63F-1 group --- ninaC/125771103 [MYO3]
* ninaC/125771103 [MYO3] --- 125761291 [ACTB_G1] group (125761291 [ACTB_G1], 125761292 [ACTB_G1], 125766028 [ACTB_G1], 125768446 [ACTB_G1], 125768881 [ACTB_G1], 125769846 [ACTB_G1], 125770837 [ACTB_G1], 125770872 [ACTB_G1], 125770873 [ACTB_G1], 125770874 [ACTB_G1])
* norpA/Plc21C --- inaD
* 125769049 [PRKCA] --- inaD
* Arr2 --- ninaC/125771103 [MYO3]
* Galphaq/Gbeta76C/Ggamma30A -> norpA/Plc21C
* norpA/Plc21C -> Diacylglycerol; D-myo-Inositol 1,4,5-trisphosphate
* Diacylglycerol -> 125769049 [PRKCA]
* 125769049 [PRKCA] -> Trpgamma/trp (phosphorylation)
* D-myo-Inositol 1,4,5-trisphosphate -> Itpr
* CaMKII -| Arr2 (phosphorylation)
* Arachidonate -> Trpgamma/trp
* Calcium cation -> 125769049 [PRKCA]
* Calcium cation --- Eip63F-1 group
* Arr2 ... Arr2
* Calcium cation ..> Trpgamma/trp

Genes:
* Galphaq (125768883): G protein alpha q subunit isoform X1 [K04634]
* Gbeta76C (125764601): guanine nucleotide-binding protein subunit beta-2 [K07972]
* Ggamma30A (125766165): guanine nucleotide-binding protein subunit gamma-e isoform X1 [K04547]
* norpA (125760880): 1-phosphatidylinositol 4,5-bisphosphate phosphodiesterase isoform X1 [K05858; EC 3.1.4.11]
* Plc21C (125762937): 1-phosphatidylinositol 4,5-bisphosphate phosphodiesterase classes I and II isoform X1 [K05858; EC 3.1.4.11]
* Trpgamma (125762929): transient receptor potential-gamma protein [K04967]
* trp (125770321): transient receptor potential protein [K04967]
* trpl (125768340): transient-receptor-potential-like protein [K13803]
* inaD (125764687): inactivation-no-after-potential D protein isoform X1 [K13804]
* 125769049: protein kinase C, brain isozyme-like isoform X1 [K02677; EC 2.7.11.13]
* 125767704: calmodulin-beta-like [K02183]
* Eip63F-1 (125769222): calcium-binding protein E63-1 isoform X1 [K02183]
* 125770762: calmodulin [K02183]
* 125774657: calmodulin [K02183]
* 125771103: myosin-IIIb-like isoform X1 [K08834; EC 2.7.11.1]
* ninaC (125775027): neither inactivation nor afterpotential protein C [K08834; EC 2.7.11.1]
* 125761291: actin-87E [K05692]
* 125761292: actin-3, muscle-specific-like [K05692]
* 125766028: actin, muscle-type A2-like [K05692]
* 125768446: actin-1 [K05692]
* 125768881: actin, muscle [K05692]
* 125769846: actin-3-like [K05692]
* 125770837: actin-5C [K05692]
* 125770872: actin-1-like [K05692]
* 125770873: actin, indirect flight muscle-like [K05692]
* 125770874: actin, muscle-type A2-like [K05692]
* Arr2 (125768798): arrestin homolog [K13805]
* Itpr (125771665): inositol 1,4,5-trisphosphate receptor isoform X1 [K04958]
* Gprk1 (125768362): G protein-coupled receptor kinase 1 isoform X1 [K00910; EC 2.7.11.15]
* CaMKII (125763835): calcium/calmodulin-dependent protein kinase type II alpha chain [K04515; EC 2.7.11.17]
* 125771578: diacylglycerol lipase-beta-like [K13806; EC 3.1.1.116]
* inaE (125772379): diacylglycerol lipase-alpha isoform X1 [K13806; EC 3.1.1.116]
* rdgC (125771780): serine/threonine-protein phosphatase rdgC isoform X1 [K13807; EC 3.1.3.16]
